Lipoprotein biosynthesis (diacylglyceryl transfer) in Nocardioides luteus

Class: Protein modification. Proteins placed by automatic annotation (unreviewed entries).

Member: phosphatidylglycerol--prolipoprotein diacylglyceryl transferase (EC 2.5.1.145). Genes: lgt (UG56_014970, A0A1J4N362)
  L-cysteinyl-[prolipoprotein] + a 1,2-diacyl-sn-glycero-3-phospho-(1'-sn-glycerol) = an S-1,2-diacyl-sn-glyceryl-L-cysteinyl-[prolipoprotein] + sn-glycerol 1-phosphate + H(+) [RHEA:56712]
